One subsystem of 767916.3 (emmamglass/ProbioticsAndWomensHealth), a genome-scale metabolic model of Mycobacterium paraense: 8 reactions and 9 genes.
The model file names no subsystems; reactions are grouped by the subsystem or pathway that their identifiers have in BiGG, VMH, KEGG or MetaCyc, so a group may be only a fragment of its pathway.
Identifiers like mmm:W7S_23400 are KEGG genes, often of other species, which seem to stand in for this genome's matching genes.

1. glycine oxidase, EC 1.4.3.19
   Glycine → Iminoglycine + 2 H+  (cytosol)
   Genes: mmm:W7S_23400

2. 1-Deoxy-D-Xylulose-5-Phosphate Synthase, EC 2.2.1.7
   Pyruvate + H+ + Glyceraldehyde3-phosphate → CO2 + 1-deoxy-D-xylulose5-phosphate  (cytosol)
   Genes: myo:OEM_34460

3. Hydroxymethylpyrimidine Kinase (Phosphorylating), EC 2.7.1.49
   Toxopyrimidine + ATP ⇌ ADP + H+ + 4-Amino-5-phosphomethyl-2-methylpyrimidine  (cytosol)
   Genes: mhad:B586_00240

4. Hydroxymethylpyrimidine Phosphokinase, EC 2.7.4.7
   4-Amino-5-phosphomethyl-2-methylpyrimidine + ATP ⇌ 4-Amino-2-methyl-5-diphosphomethylpyrimidine + ADP  (cytosol)
   Genes: mhad:B586_00240

5. Tmp-Ppase, EC 2.5.1.3
   4-Methyl-5--2-phosphoethyl-thiazole + H+ + 4-Amino-2-methyl-5-diphosphomethylpyrimidine ⇌ PPi + Thiamine phosphate  (cytosol)
   Genes: mchi:AN480_24275

6. Rxnqt-4191.D, EC 3.1.3.-, 3.1.3.100, 3.1.3.2
   Thiamine phosphate + H2O → Thiamin + Phosphate + H+  (cytosol)
   Genes: llm:llmg_1854 or mid:MIP_06101 or psuu:Psuf_007680

7. ATP:thiamin-phosphate phosphotransferase, EC 2.7.4.16
   ATP + Thiamine phosphate → ADP + TPP  (cytosol)
   Genes: mcz:BN45_51393 or aad:TC41_0491

8. Thiamin Diphosphate Phosphohydrolase, EC 3.6.1.15
   H2O + TPP ⇌ Phosphate + H+ + Thiamine phosphate  (cytosol)
   Genes: mid:MIP_06101 or psuu:Psuf_007680

Subsystem: Thiamine metabolism